One subsystem of Gut microbiome atlas model msp_0828, a genome-scale metabolic model of Massiliomicrobiota sp. An80 & An105 & An134 & An142 (metagenomic species pangenome msp_0828): 18 reactions.
The model file names no subsystems; reactions are grouped by the subsystem or pathway that their identifiers have in BiGG, VMH, KEGG or MetaCyc, so a group may be only a fragment of its pathway.

1. L-Tyrosine:tRNA(Tyr) ligase (AMP-forming), EC 6.1.1.1
   ATP + H+ + L-Tyrosine + tRNA(Tyr) -> PPi + AMP + L-Tyrosyl-tRNA(Tyr)  (cytosol)

2. L-Alanine:tRNA(Ala) ligase (AMP-forming), EC 6.1.1.7
   ATP + L-Alanine + H+ + tRNA(Ala) -> PPi + AMP + L-Alanyl-tRNA  (cytosol)

3. L-Arginine:tRNA(Arg) ligase (AMP-forming), EC 6.1.1.19
   ATP + L-Arginine + H+ + tRNA(Arg) -> PPi + AMP + L-Arginyl-tRNA  (cytosol)

4. L-Asparagine:tRNA(Asn) ligase (AMP-forming), EC 6.1.1.22
   ATP + H+ + L-Asparagine + tRNA(Asn) -> PPi + AMP + Asn-tRNA(Asn)  (cytosol)

5. L-Cysteine:tRNA(Cys) ligase (AMP-forming), EC 6.1.1.16
   ATP + H+ + L-Cysteine + tRNA(Cys) -> PPi + AMP + L-Cysteinyl-tRNA(Cys)  (cytosol)

6. L-Glutamine:tRNA(Gln) ligase (AMP-forming), EC 6.1.1.18
   ATP + L-Glutamine + H+ + tRNA(Gln) -> PPi + AMP + Gln-tRNA(Gln)  (cytosol)

7. Glycine:tRNA(Gly) ligase (AMP-forming), EC 6.1.1.14
   ATP + Glycine + H+ + tRNA(Gly) -> PPi + AMP + Glycyl-tRNA(Gly)  (cytosol)

8. L-Histidine:tRNA(His) ligase (AMP-forming), EC 6.1.1.21
   ATP + H+ + L-Histidine + tRNA(His) -> PPi + AMP + L-Histidyl-tRNA(His)  (cytosol)

9. L-Isoleucine:tRNA(Ile) ligase (AMP-forming), EC 6.1.1.5
   ATP + H+ + L-Isoleucine + tRNA(Ile) -> PPi + AMP + L-Isoleucyl-tRNA(Ile)  (cytosol)

10. L-Leucine:tRNA(Leu) ligase (AMP-forming), EC 6.1.1.4
   ATP + H+ + L-Leucine + tRNA(Leu) -> PPi + AMP + L-Leucyl-tRNA  (cytosol)

11. L-Methionine:tRNAMet ligase (AMP-forming), EC 6.1.1.10
   ATP + L-Methionine + H+ + tRNA(Met) -> PPi + AMP + L-Methionyl-tRNA  (cytosol)

12. L-Phenylalanine:tRNA(Ala) ligase (AMP-forming), EC 6.1.1.20
   ATP + L-Phenylalanine + H+ + tRNA(Phe) -> PPi + AMP + L-Phenylalanyl-tRNA(Phe)  (cytosol)

13. L-Proline:tRNA(Pro) ligase (AMP-forming), EC 6.1.1.15
   ATP + H+ + L-Proline + tRNA(Pro) -> PPi + AMP + L-Prolyl-tRNA(Pro)  (cytosol)

14. L-Serine:tRNA(Ser) ligase (AMP-forming), EC 6.1.1.11
   ATP + L-Serine + tRNA(Ser) -> PPi + AMP + L-Seryl-tRNA(Ser)  (cytosol)

15. L-Threonine:tRNA(Thr) ligase (AMP-forming), EC 6.1.1.3
   ATP + L-Threonine + tRNA(Thr) -> PPi + AMP + L-Threonyl-tRNA(Thr)  (cytosol)

16. L-Tryptophan -tRNA(Trp) ligase (AMP-forming), EC 6.1.1.2
   ATP + L-Tryptophan + H+ + tRNA(Trp) -> PPi + AMP + L-Tryptophanyl-tRNA(Trp)  (cytosol)

17. L-Valine:tRNAVal ligase (AMP-forming), EC 6.1.1.9
   ATP + H+ + L-Valine + tRNA(Val) -> PPi + AMP + L-Valyl-tRNA(Val)  (cytosol)

18. L-Aspartate:tRNA(Asp) ligase (AMP-forming), EC 6.1.1.12, 6.1.1.23
   ATP + L-Aspartate + H+ + tRNA(Asp) -> PPi + AMP + L-Aspartyl-tRNA(Asp)  (cytosol)

Subsystem: Aminoacyl-tRNA biosynthesis